A KEGG organism pathway
Organism: Spiroplasma helicoides (Prokaryotes > Bacteria > Mycoplasmatota > Spiroplasma)
The steps and any description are KEGG's general ones. This genome's genes are matched to them by orthology.

## Reaction sequence 1 (genes listed for only part of it)
(1) GTP => Formamidopyrimidine nucleoside triphosphate. GTP + H2O <=> Formamidopyrimidine nucleoside triphosphate (R00428, EC 3.5.4.16). Catalysed by GTP cyclohydrolase I: SHELI_v1c06630.
(2) Formamidopyrimidine nucleoside triphosphate => 2,5-Diaminopyrimidine nucleoside triphosphate. Formamidopyrimidine nucleoside triphosphate + H2O <=> 2,5-Diaminopyrimidine nucleoside triphosphate + Formate (R05046, EC 3.5.4.16). Catalysed by GTP cyclohydrolase I: SHELI_v1c06630.
(3) 2,5-Diaminopyrimidine nucleoside triphosphate <=> 2,5-Diamino-6-(5'-triphosphoryl-3',4'-trihydroxy-2'-oxopentyl)-amino-4-oxopyrimidine (R05048, EC 3.5.4.16). Catalysed by GTP cyclohydrolase I: SHELI_v1c06630.
(4) 2,5-Diamino-6-(5'-triphosphoryl-3',4'-trihydroxy-2'-oxopentyl)-amino-4-oxopyrimidine => 7,8-Dihydroneopterin 3'-triphosphate. 7,8-Dihydroneopterin 3'-triphosphate + H2O <=> 2,5-Diamino-6-(5'-triphosphoryl-3',4'-trihydroxy-2'-oxopentyl)-amino-4-oxopyrimidine (R04639, EC 3.5.4.16). Catalysed by GTP cyclohydrolase I: SHELI_v1c06630.
(5) 7,8-Dihydroneopterin 3'-triphosphate => Dihydroneopterin phosphate. Reaction R04638. No gene is listed for this step.
(6) Dihydroneopterin phosphate => 7,8-Dihydroneopterin. Reaction R04621. No gene is listed for this step.
(7) 7,8-Dihydroneopterin => 6-(Hydroxymethyl)-7,8-dihydropterin. Reaction R03504. No gene is listed for this step.
(8) 6-(Hydroxymethyl)-7,8-dihydropterin => 6-Hydroxymethyl-7,8-dihydropterin diphosphate. Reaction R03503. No gene is listed for this step.
(9) From the product of step 7: 6-(Hydroxymethyl)-7,8-dihydropterin => Dihydropteroate. Reaction R03066. No gene is listed for this step.
(10) From the product of step 8: 6-Hydroxymethyl-7,8-dihydropterin diphosphate => Dihydropteroate. Reaction R03067. No gene is listed for this step.
(11) Dihydropteroate => Dihydrofolate. ATP + Dihydropteroate + L-Glutamate <=> ADP + Orthophosphate + Dihydrofolate (R02237, EC 6.3.2.12, 6.3.2.17). Catalysed by dihydrofolate synthase / folylpolyglutamate synthase: folC (SHELI_v1c00780).
(12) Dihydrofolate <=> Tetrahydrofolate. Tetrahydrofolate + NAD+ <=> Dihydrofolate + NADH + H+ (R00936, EC 1.5.1.3). Catalysed by dihydrofolate reductase: dfrA (SHELI_v1c06970). Alternatively: Tetrahydrofolate + NADP+ <=> Dihydrofolate + NADPH + H+ (R00939, EC 1.5.1.3). Catalysed by dihydrofolate reductase: dfrA.

## Further reactions
- Dihydrofolate <=> Folate. Dihydrofolate + NAD+ <=> Folate + NADH + H+ (R02235, EC 1.5.1.3). Catalysed by dihydrofolate reductase: dfrA.
- Folate => Tetrahydrofolate. Tetrahydrofolate + 2 NAD+ <=> Folate + 2 NADH + 2 H+ (R00937, EC 1.5.1.3). Catalysed by dihydrofolate reductase: dfrA.
- Tetrahydrofolate <=> THF-L-glutamate. ATP + Tetrahydrofolate + L-Glutamate <=> ADP + Orthophosphate + THF-L-glutamate (R00942, EC 6.3.2.17). Catalysed by dihydrofolate synthase / folylpolyglutamate synthase: folC.
- Folate => Tetrahydrofolate. Tetrahydrofolate + 2 NADP+ <=> Folate + 2 NADPH + 2 H+ (R00940, EC 1.5.1.3). Catalysed by dihydrofolate reductase: dfrA.
- Dihydrofolate <=> Folate. Dihydrofolate + NADP+ <=> Folate + NADPH + H+ (R02236, EC 1.5.1.3). Catalysed by dihydrofolate reductase: dfrA.
- 7,8-Dihydrobiopterin => Tetrahydrobiopterin. Tetrahydrobiopterin + NADP+ <=> 7,8-Dihydrobiopterin + NADPH + H+ (R11765, EC 1.5.1.3). Catalysed by dihydrofolate reductase: dfrA.
- THF-polyglutamate <=> THF-polyglutamate. ATP + THF-polyglutamate(n) + L-Glutamate <=> ADP + Orthophosphate + THF-polyglutamate(n+1) (R04241, EC 6.3.2.17). Catalysed by dihydrofolate synthase / folylpolyglutamate synthase: folC.

Name of this pathway: Folate biosynthesis - Spiroplasma helicoides
KEGG pathway shj00790
Class: Metabolism > Metabolism of cofactors and vitamins
